Organism: Staphylospora marina SCSIO 07575, genome GCF_003856495.1 (Bacilli); 8 of 11 orthologous groups of one pathway present.

- ThiD, Hydroxymethylpyrimidine/phosphomethylpyrimidine kinase (COG0351; EC 2.7.1.49;EC 2.7.4.7): EG886_RS03600 (WP_124726859.1, 268 aa)
- ThiS, Sulfur carrier protein ThiS (COG2104): EG886_RS03585 (WP_124726856.1, 67 aa)
- ThiE, Thiamine monophosphate synthase (COG0352; EC 2.5.1.3): EG886_RS03575 (WP_124726854.1, 210 aa), EG886_RS03605 (WP_124726860.1, 216 aa)
- ThiI, Adenylyl- and sulfurtransferase ThiI (COG0301; EC 2.8.1.4): EG886_RS08725 (WP_124727772.1, 401 aa)
- ThiG, Thiazole synthase ThiGH, ThiG subunit (COG2022; EC 2.8.1.10): EG886_RS03590 (WP_124726857.1, 256 aa)
- ThiH, 2-iminoacetate synthase ThiH (COG1060; EC 4.1.99.19): EG886_RS02605 (WP_124726678.1, 366 aa), EG886_RS04170 (WP_124726961.1, 370 aa)
- ThiL, Thiamine monophosphate kinase (COG0611; EC 2.7.4.16): EG886_RS01485 (WP_124726480.1, 330 aa)
- ThiN, Thiamine pyrophosphokinase (COG1564; EC 2.7.6.2): EG886_RS08040 (WP_164491730.1, 217 aa)
Not found in this genome: ThiC (COG0422), ThiM (COG2145), ThiR (COG1992)

Pathway or system: Thiamine biosynthesis.
